A KEGG organism pathway
Organism: Pseudomonas cucumis (Prokaryotes > Bacteria > other Gammaproteobacteria > Pseudomonas)
Genes are placed on KEGG's reference pathway by orthology. The organism may not use every step.
Only part of this genome's gene assignments is listed here.

[Reaction sequence 1]
(1) Uracil <=> 5,6-Dihydrouracil. 5,6-Dihydrouracil + NAD+ <=> Uracil + NADH + H+ (R00977, EC 1.3.1.1). Catalysed by dihydropyrimidine dehydrogenase (NAD+) subunit PreT: PSH97_12430; dihydropyrimidine dehydrogenase (NAD+) subunit PreA: preA (PSH97_12425).
(2) 5,6-Dihydrouracil <=> 3-Ureidopropionate. 5,6-Dihydrouracil + H2O <=> 3-Ureidopropionate (R02269, EC 3.5.2.2). Catalysed by dihydropyrimidinase: hydA (PSH97_12435).
(3) 3-Ureidopropionate => beta-Alanine. 3-Ureidopropionate + H2O <=> beta-Alanine + CO2 + Ammonia (R00905, EC 3.5.1.6). Catalysed by beta-ureidopropionase / N-carbamoyl-L-amino-acid hydrolase: PSH97_12445.
(4) New starting compound: Thymine <=> (R)-5,6-Dihydrothymine. (R)-5,6-Dihydrothymine + NAD+ <=> Thymine + NADH + H+ (R11026, EC 1.3.1.1). Catalysed by dihydropyrimidine dehydrogenase (NAD+) subunit PreT: PSH97_12430; dihydropyrimidine dehydrogenase (NAD+) subunit PreA: preA.
(5) (R)-5,6-Dihydrothymine <=> (R)-3-Ureidoisobutyrate. (R)-5,6-Dihydrothymine + H2O <=> (R)-3-Ureidoisobutyrate (R03055, EC 3.5.2.2). Catalysed by dihydropyrimidinase: hydA.
(6) (R)-3-Ureidoisobutyrate => (R)-3-Amino-2-methylpropanoate. (R)-3-Ureidoisobutyrate + H2O <=> (R)-3-Amino-2-methylpropanoate + CO2 + Ammonia (R04666, EC 3.5.1.6). Catalysed by beta-ureidopropionase / N-carbamoyl-L-amino-acid hydrolase: PSH97_12445.

[Reaction sequence 2]
(1) UDP => dUDP. dUDP + Thioredoxin disulfide + H2O <=> Thioredoxin + UDP (R02018, EC 1.17.4.1). Catalysed by ribonucleoside-diphosphate reductase alpha chain: PSH97_07325; ribonucleoside-diphosphate reductase beta chain: PSH97_07080.
(2) dUDP <=> dUTP. ATP + dUDP <=> ADP + dUTP (R02331, EC 2.7.4.6). Catalysed by nucleoside-diphosphate kinase: ndk (PSH97_22620).
(3) dUTP => dUMP. dUTP + H2O <=> dUMP + Diphosphate (R02100, EC 3.6.1.23). Catalysed by dUTP diphosphatase: dut (PSH97_27430).
(4) dUMP => dTMP. dUMP + 5,10-Methylenetetrahydrofolate <=> Dihydrofolate + dTMP (R02101, EC 2.1.1.45). Catalysed by thymidylate synthase: PSH97_26600.
(5) dTMP => dTDP. ATP + dTMP <=> ADP + dTDP (R02094, EC 2.7.4.9). Catalysed by dTMP kinase: tmk (PSH97_20610).
(6) dTDP <=> dTTP. ATP + dTDP <=> ADP + dTTP (R02093, EC 2.7.4.6). Catalysed by nucleoside-diphosphate kinase: ndk.

[Reaction sequence 3]
(1) UMP <=> UDP. ATP + UMP <=> ADP + UDP (R00158, EC 2.7.4.22). Catalysed by uridylate kinase: pyrH (PSH97_05310).
(2) UDP <=> UTP. ATP + UDP <=> ADP + UTP (R00156, EC 2.7.4.6). Catalysed by nucleoside-diphosphate kinase: ndk.
(3) UTP => CTP. ATP + UTP + Ammonia <=> ADP + Orthophosphate + CTP (R00571, EC 6.3.4.2). Catalysed by CTP synthase: PSH97_05390. Alternatively: ATP + UTP + L-Glutamine + H2O <=> ADP + Orthophosphate + CTP + L-Glutamate (R00573, EC 6.3.4.2). Catalysed by CTP synthase: PSH97_05390.
(4) CTP <=> CDP. ATP + CDP <=> ADP + CTP (R00570, EC 2.7.4.6). Catalysed by nucleoside-diphosphate kinase: ndk.

[Reaction sequence 4]
(1) ADP => dADP. dADP + Thioredoxin disulfide + H2O <=> Thioredoxin + ADP (R02017, EC 1.17.4.1). Catalysed by ribonucleoside-diphosphate reductase alpha chain: PSH97_07325; ribonucleoside-diphosphate reductase beta chain: PSH97_07080.
(2) dADP => dATP. ATP + dADP <=> ADP + dATP (R01137, EC 2.7.4.6). Catalysed by nucleoside-diphosphate kinase: ndk.
(3) New starting compound: GDP => dGDP. dGDP + Thioredoxin disulfide + H2O <=> GDP + Thioredoxin (R02019, EC 1.17.4.1). Catalysed by ribonucleoside-diphosphate reductase alpha chain: PSH97_07325; ribonucleoside-diphosphate reductase beta chain: PSH97_07080.
(4) dGDP => dGTP. ATP + dGDP <=> ADP + dGTP (R01857, EC 2.7.4.6). Catalysed by nucleoside-diphosphate kinase: ndk.
(5) New starting compound: CDP => dCDP. dCDP + Thioredoxin disulfide + H2O <=> Thioredoxin + CDP (R02024, EC 1.17.4.1). Catalysed by ribonucleoside-diphosphate reductase alpha chain: PSH97_07325; ribonucleoside-diphosphate reductase beta chain: PSH97_07080.
(6) dCDP <=> dCTP. ATP + dCDP <=> ADP + dCTP (R02326, EC 2.7.4.6). Catalysed by nucleoside-diphosphate kinase: ndk.
(7) New starting compound: UDP => dUDP. Reaction R02018 (PSH97_07325, PSH97_07080), as in step 1 of reaction sequence 2.
(8) dUDP <=> dUTP. Reaction R02331 (ndk), as in step 2 of reaction sequence 2.

[Reaction sequence 5]
(1) L-Glutamine => Carbamoyl phosphate. 2 ATP + L-Glutamine + HCO3- + H2O <=> 2 ADP + Orthophosphate + L-Glutamate + Carbamoyl phosphate (R00575, EC 6.3.5.5). Catalysed by carbamoyl-phosphate synthase large subunit: carB (PSH97_03630); carbamoyl-phosphate synthase small subunit: carA (PSH97_03625).
(2) Carbamoyl phosphate => N-Carbamoyl-L-aspartate. Carbamoyl phosphate + L-Aspartate <=> Orthophosphate + N-Carbamoyl-L-aspartate (R01397, EC 2.1.3.2). Catalysed by aspartate carbamoyltransferase catalytic subunit: PSH97_26310.
(3) N-Carbamoyl-L-aspartate <=> (S)-Dihydroorotate. (S)-Dihydroorotate + H2O <=> N-Carbamoyl-L-aspartate (R01993, EC 3.5.2.3). Catalysed by dihydroorotase: pyrC (PSH97_22165), PSH97_26315, PSH97_28165.
(4) (S)-Dihydroorotate <=> Orotate. (S)-Dihydroorotate + Quinone <=> Orotate + Hydroquinone (R01868, EC 1.3.5.2). Catalysed by dihydroorotate dehydrogenase: PSH97_09260.
(5) Orotate + 5-Phospho-alpha-D-ribose 1-diphosphate <=> Orotidine 5'-phosphate. Orotidine 5'-phosphate + Diphosphate <=> Orotate + 5-Phospho-alpha-D-ribose 1-diphosphate (R01870, EC 2.4.2.10). Catalysed by orotate phosphoribosyltransferase: pyrE (PSH97_27455).
(6) Orotidine 5'-phosphate => UMP. Orotidine 5'-phosphate <=> UMP + CO2 (R00965, EC 4.1.1.23). Catalysed by orotidine-5'-phosphate decarboxylase: pyrF (PSH97_20945).

[Further reactions]
3-Oxopropanoate => 3-Hydroxypropanoate. 3-Hydroxypropanoate + NADP+ <=> 3-Oxopropanoate + NADPH + H+ (R09289, EC 1.1.1.-). Catalysed by 3-hydroxy acid dehydrogenase / malonic semialdehyde reductase: PSH97_02650.
Uracil => UMP. UMP + Diphosphate <=> Uracil + 5-Phospho-alpha-D-ribose 1-diphosphate (R00966, EC 2.4.2.9). Catalysed by uracil phosphoribosyltransferase: upp (PSH97_23325); pyrimidine operon attenuation protein / uracil phosphoribosyltransferase: PSH97_17755, pyrR (PSH97_26305).
UMP => Uridine. UMP + H2O <=> Uridine + Orthophosphate (R00963, EC 3.1.3.5). Catalysed by 5'-nucleotidase: PSH97_19920; 5'/3'-nucleotidase: surE (PSH97_05440).
UMP => Uracil. UMP + H2O <=> Uracil + D-Ribose 5-phosphate (R12955, EC 3.2.2.10). Catalysed by pyrimidine/purine-5'-nucleotide nucleosidase: ppnN (PSH97_17150).
Uridine <=> Uracil. Uridine + Orthophosphate <=> Uracil + alpha-D-Ribose 1-phosphate (R01876, EC 2.4.2.2). Catalysed by purine/pyrimidine-nucleoside phosphorylase: PSH97_19640.
dUMP => dUDP. ATP + dUMP <=> ADP + dUDP (R02098, EC 2.7.4.9). Catalysed by dTMP kinase: tmk.
dUMP => Deoxyuridine. dUMP + H2O <=> Deoxyuridine + Orthophosphate (R02102, EC 3.1.3.5). Catalysed by 5'-nucleotidase: PSH97_19920; 5'/3'-nucleotidase: surE.
Deoxyuridine <=> Uracil. Deoxyuridine + Orthophosphate <=> Uracil + 2-Deoxy-D-ribose 1-phosphate (R02484, EC 2.4.2.4). Catalysed by thymidine phosphorylase: PSH97_14580.
dTMP => Thymidine. dTMP + H2O <=> Thymidine + Orthophosphate (R01569, EC 3.1.3.5). Catalysed by 5'-nucleotidase: PSH97_19920; 5'/3'-nucleotidase: surE.
dTMP => Thymine. dTMP + H2O <=> Thymine + 2-Deoxy-D-ribose 1-phosphate (R12956, EC 3.2.2.10). Catalysed by pyrimidine/purine-5'-nucleotide nucleosidase: ppnN.
Thymidine <=> Thymine + 2-Deoxy-D-ribose 1-phosphate. Thymidine + Orthophosphate <=> Thymine + 2-Deoxy-D-ribose 1-phosphate (R01570, EC 2.4.2.2, 2.4.2.4). Catalysed by thymidine phosphorylase: PSH97_14580; purine/pyrimidine-nucleoside phosphorylase: PSH97_19640.
dTTP => dTMP. dTTP + H2O <=> dTMP + Diphosphate (R11323, EC 3.6.1.9). Catalysed by nucleoside triphosphate diphosphatase: mazG (PSH97_07490).
UTP => UMP. UTP + H2O <=> UMP + Diphosphate (R00662, EC 3.6.1.9). Catalysed by nucleoside triphosphate diphosphatase: mazG.
UTP => dUTP. UTP + Formate <=> dUTP + CO2 + H2O (R11635, EC 1.1.98.6). Catalysed by ribonucleoside-triphosphate reductase (formate): PSH97_16740.
CTP => CMP. CTP + H2O <=> CMP + Diphosphate (R00515, EC 3.6.1.9). Catalysed by nucleoside triphosphate diphosphatase: mazG.
CMP => Cytosine. CMP + H2O <=> Cytosine + D-Ribose 5-phosphate (R00510, EC 3.2.2.10). Catalysed by pyrimidine/purine-5'-nucleotide nucleosidase: ppnN.
Cytosine => Uracil. Cytosine + H2O <=> Uracil + Ammonia (R00974, EC 3.5.4.1). Catalysed by cytosine/creatinine deaminase: codA (PSH97_19160).
Cytosine <=> Cytidine. Cytidine + Orthophosphate <=> Cytosine + alpha-D-Ribose 1-phosphate (R02296, EC 2.4.2.2). Catalysed by purine/pyrimidine-nucleoside phosphorylase: PSH97_19640.
CMP => Cytidine. CMP + H2O <=> Cytidine + Orthophosphate (R00511, EC 3.1.3.5). Catalysed by 5'-nucleotidase: PSH97_19920; 5'/3'-nucleotidase: surE.
CMP <=> CDP. ATP + CMP <=> ADP + CDP (R00512, EC 2.7.4.25). Catalysed by CMP/dCMP kinase: cmk (PSH97_20210).
dCMP => Deoxycytidine. dCMP + H2O <=> Deoxycytidine + Orthophosphate (R01664, EC 3.1.3.5). Catalysed by 5'-nucleotidase: PSH97_19920; 5'/3'-nucleotidase: surE.
dCMP <=> dCDP. ATP + dCMP <=> ADP + dCDP (R01665, EC 2.7.4.25). Catalysed by CMP/dCMP kinase: cmk.
2'-Deoxy-5-hydroxymethylcytidine-5'-diphosphate => 2'-Deoxy-5-hydroxymethylcytidine-5'-triphosphate. 2'-Deoxy-5-hydroxymethylcytidine-5'-diphosphate + ATP <=> 2'-Deoxy-5-hydroxymethylcytidine-5'-triphosphate + ADP (R00139, EC 2.7.4.6). Catalysed by nucleoside-diphosphate kinase: ndk.
dCTP => dUTP. dCTP + H2O <=> dUTP + Ammonia (R02325, EC 3.5.4.13). Catalysed by dCTP deaminase: dcd (PSH97_05825).
CTP => dCTP. CTP + Formate <=> dCTP + CO2 + H2O (R11636, EC 1.1.98.6). Catalysed by ribonucleoside-triphosphate reductase (formate): PSH97_16740.
5-Methylcytosine => Thymine. 5-Methylcytosine + H2O <=> Thymine + Ammonia (R01411, EC 3.5.4.1). Catalysed by cytosine/creatinine deaminase: codA.
3'-UMP => Uridine. 3'-UMP + H2O <=> Uridine + Orthophosphate (R01877, EC 3.1.3.6). Catalysed by 5'/3'-nucleotidase: surE.
3'-CMP => Cytidine. 3'-CMP + H2O <=> Cytidine + Orthophosphate (R02370, EC 3.1.3.6). Catalysed by 5'/3'-nucleotidase: surE.

Name of this pathway: Pyrimidine metabolism - Pseudomonas cucumis
KEGG pathway pcuc00240
Class: Metabolism > Nucleotide metabolism

[Modules complete in this genome]
Pyrimidine degradation, uracil => beta-alanine, thymine => 3-aminoisobutanoate (M00046)
Pyrimidine ribonucleotide biosynthesis, UMP => UDP/UTP,CDP/CTP (M00052)
Deoxyribonucleotide biosynthesis, ADP/GDP/CDP/UDP => dATP/dGTP/dCTP/dUTP (M00053)
Pyrimidine deoxyribonucleotide biosynthesis, UDP => dTTP (M00938)
